Organism: Physcomitrium patens
Source: MapMan bin assignment (PLAZA 5.0)

EIF1 assembly factor activity (7):
LOC112293774, Pp3c13_13363, Pp3c13_13620, Pp3c3_18370, Pp3c3_18420, Pp3c5_24200, Pp3c6_4020

EIF2 Met-tRNA binding factor activity (24):
LOC112272729, LOC112273878, LOC112274808, LOC112277870, LOC112278435, LOC112280086, LOC112280420, LOC112280442, LOC112282382, LOC112282393, LOC112283288, LOC112284873, LOC112287840, LOC112289344, LOC112289533, LOC112293175, LOC112293793, LOC112295487, LOC112296061, Pp3c21_10580, Pp3c5_20030, Pp3c5_20035, Pp3c6_10500, Pp3c6_10501

EIF3 binding (40):
LOC112289264, Pp3s48_70, LOC112276811, LOC112280208, LOC112288186, LOC112291926, LOC112284285, LOC112274414, Pp3c14_18640, LOC112273867, Pp3c9_20330, LOC112273497, LOC112286239, Pp3c17_21340, Pp3c4_24414, LOC112294027, LOC112279532, LOC112286026, LOC112281649, LOC112279299, LOC112280043, LOC112292198, LOC112288509, LOC112294554, LOC112277869,
LOC112277620, LOC112284860, LOC112290707, LOC112276854, LOC112290425, LOC112281122, LOC112281619, LOC112283534, LOC112277880, Pp3c14_18645, LOC112281796, Pp3c25_2670, LOC112295620, LOC112290602, Pp3c12_15100

MapMan bin: Protein biosynthesis > translation initiation > Pre-Initiation Complex (PIC) module
Identifier: 17.4.1
Parent bin: Protein biosynthesis > translation initiation
Child terms with annotated genes: Protein biosynthesis > translation initiation > Pre-Initiation Complex (PIC) module > eIF1 PIC assembly factor activity (7); Protein biosynthesis > translation initiation > Pre-Initiation Complex (PIC) module > eIF2 Met-tRNA binding factor activity (24); Protein biosynthesis > translation initiation > Pre-Initiation Complex (PIC) module > eIF3 mRNA-to-PIC binding complex (40)
